Protein modification > phosphorylation > CAMK protein kinase superfamily > protein kinase (PEPRK)
Populus trichocarpa, MapMan bin assignment (PLAZA 5.0)

Identifier: 18.4.5.6
Parent bin: Protein modification > phosphorylation > CAMK protein kinase superfamily

Genes assigned to this bin (5):
LOC7454472 LOC7465832 LOC7482150 LOC7486078 LOC7494698
